Glycine, serine, alanine, and threonine metabolism in Acinetobacter larvae BRTC 1
Subsystem of EMBL GEMs Acinetobacter larvae BRTC 1, a genome-scale metabolic model of Acinetobacter larvae BRTC 1. It holds 3 reactions and 2 genes.
The model file names no subsystems; reactions are grouped by the subsystem or pathway that their identifiers have in BiGG, VMH, KEGG or MetaCyc, so a group may be only a fragment of its pathway.

1. HSDx, EC 1.1.1.3
   L-Homoserine + NAD+ ⇌ L-Aspartate 4-semialdehyde + H+ + NADH  (cytosol)
   Genes: WP_067558145.1

2. L-allo-Threonine Aldolase, EC 4.1.2.5
   L-Allo-threonine → Acetaldehyde + Glycine  (cytosol)
   Genes: WP_067553021.1

3. Threonine aldolase, EC 4.1.2.5
   L-Threonine → Acetaldehyde + Glycine  (cytosol)
   Genes: WP_067553021.1

Genes: WP_067558145.1, WP_067553021.1